# Enzyme classification > EC_2 transferases > EC_2.2 transferase transferring aldehyde or ketonic group

Organism: Brachypodium distachyon
Source: MapMan bin assignment (PLAZA 5.0)

Genes assigned to this bin (1):
- LOC100844483 (transaldolase)

Identifier: 50.2.2
Parent bin: Enzyme classification > EC_2 transferases
